Organism: Coffea canephora
Source: MapMan bin assignment (PLAZA 5.0)

Genes assigned to this bin (3):
- Cc02_g10900
- Cc10_g13240
- Cc11_g10370

MapMan bin: Chromatin organisation > post-translational histone modification > histone lysine methylation > AOD group histone demethylase activities > lysine-specific demethylase (LDL/KDM1)
Identifier: 12.3.3.7.1
Parent bin: Chromatin organisation > post-translational histone modification > histone lysine methylation > AOD group histone demethylase activities
